A KEGG organism pathway
Organism: Oligella urethralis (Prokaryotes > Bacteria > Betaproteobacteria > Oligella)
The steps and any description are KEGG's general ones. This genome's genes are matched to them by orthology.

Interactions and regulation (reference wiring, genes placed by orthology)
  CEQ07_01440 [MMAB] activates Cob(II)alamin by binding.

Genes
  CEQ07_01440: cob(I)yrinic acid a,c-diamide adenosyltransferase [K00798; EC 2.5.1.17]
  CEQ07_02150: methionine synthase [K00548; EC 2.1.1.13]

This pathway is Cobalamin transport and metabolism - Oligella urethralis.
KEGG pathway our04980
Class: Organismal Systems > Digestive system
